# CYB5R4
Organism: Homo sapiens
Evidence: text mining, prediction, high-throughput screens or automatic expansion of pathway diagrams; not curated as such by hand
Identifier: Q7L1T6
Protein name: Cytochrome b5 reductase 4

Text-mined or predicted regulation:
- Transcription factors without a cited paper, each regulates transcription of CYB5R4: CTCF, EGR1, ETS1, FOS, FOXA1, FOXP1, GATA2, GATA3, HNF4A, SPI1, TAL1 [PAZAR, DoRothEA confidence D]; ELF1, REST, SIN3A, TCF4 [ENCODE-proximal]; HINFP [HOCOMOCO, JASPAR, ReMap, DoRothEA confidence C]; STAT1 [ARACNe-GTEx, PAZAR, DoRothEA confidence D]; ZNF197, ZNF766, ZNF83 [ReMap, DoRothEA confidence D]